Glycolysis/gluconeogenesis in Vibrio parahaemolyticus PCV08 7
Subsystem of AGORA2 Vibrio parahaemolyticus PCV08 7, a genome-scale metabolic model of Vibrio parahaemolyticus PCV08 7, version 2.01. It holds 35 reactions and 65 genes.

1. 6-phospho-beta-glucosidase, EC 3.2.1.86
   H2O + Salicin 6-phosphate -> 2-(Hydroxymethyl)phenol + D-Glucose 6-phosphate  (cytosol)
   Genes: WP_023585722.1 or VPPCV08_RS0120545 or WP_023584333.1 or WP_023584445.1 or VPPCV08_RS0106160 or VPPCV08_RS0107330

2. alpha-D-Glucose 6-phosphate ketol-isomerase, EC 5.3.1.9
   D-Glucose 6-phosphate <-> beta-D-glucose 6-phosphate  (cytosol)
   Genes: WP_023585570.1 or VPPCV08_RS0118795

3. beta-D-Glucose 6-phosphate ketol-isomerase, EC 5.3.1.9
   beta-D-glucose 6-phosphate <-> D-Fructose 6-phosphate  (cytosol)
   Genes: VPPCV08_RS0118795 or WP_023585570.1

4. Phosphofructokinase, EC 2.7.1.11
   ATP + D-Fructose 6-phosphate -> ADP + D-Fructose 1,6-bisphosphate + H+  (cytosol)
   Genes: 1276919.3.273_22.peg

5. Fructose-Bisphosphate Aldolase, EC 4.1.2.13
   D-Fructose 1,6-bisphosphate <-> Dihydroxyacetone phosphate + Glyceraldehyde 3-phosphate  (cytosol)
   Genes: 1276919.3.3930_5.peg

6. Triose-Phosphate Isomerase, EC 5.3.1.1
   Dihydroxyacetone phosphate <-> Glyceraldehyde 3-phosphate  (cytosol)
   Genes: 1276919.3.46_45.peg

7. Glyceraldehyde-3-Phosphate Dehydrogenase, EC 1.2.1.12, 1.2.1.59
   Glyceraldehyde 3-phosphate + NAD+ + phosphate <-> 3-Phospho-D-glyceroyl phosphate + H+ + NADH  (cytosol)
   Genes: 1276919.3.512_11.peg or 1276919.3.660_11.peg

8. Acylphosphatase, EC 3.6.1.7
   3-Phospho-D-glyceroyl phosphate + H2O -> 3-Phospho-D-glycerate + H+ + phosphate  (cytosol)
   Genes: VPPCV08_RS0122145

9. Phosphoglycerate Kinase, EC 2.7.2.3
   3-Phospho-D-glycerate + ATP <-> 3-Phospho-D-glyceroyl phosphate + ADP  (cytosol)
   Genes: 1276919.3.3931_30.peg

10. Diphosphoglyceromutase, EC 5.4.2.4
   3-Phospho-D-glyceroyl phosphate <-> 2,3-bisphosphonato-D-glycerate(5-) + H+  (cytosol)
   Genes: VPPCV08_RS0109375

11. D-Glyceraldehyde-3-phosphate:NADP+ oxidoreductase(phosphorylating), EC 1.2.1.13, 1.2.1.59
   Glyceraldehyde 3-phosphate + NADP+ + phosphate <-> 3-Phospho-D-glyceroyl phosphate + H+ + NADPH  (cytosol)
   Genes: 1276919.3.3855_15.peg

12. Phosphoglycerate Mutase, EC 5.4.2.1, 5.4.2.11, 5.4.2.12
   D-Glycerate 2-phosphate <-> 3-Phospho-D-glycerate  (cytosol)
   Genes: 1276919.3.247_34.peg

13. Fructose-Bisphosphatase, EC 3.1.3.11
   D-Fructose 1,6-bisphosphate + H2O -> D-Fructose 6-phosphate + phosphate  (cytosol)
   Genes: 1276919.3.2513_8.peg or 1276919.3.41_10.peg

14. Glucose-6-Phosphate Isomerase, EC 5.3.1.9
   D-Glucose 6-phosphate <-> D-Fructose 6-phosphate  (cytosol)
   Genes: 1276919.3.3741_27.peg

15. Phosphoglucomutase, EC 5.4.2.2, 5.4.2.5, 5.4.2.8
   D-Glucose 1-phosphate <-> D-Glucose 6-phosphate  (cytosol)
   Genes: WP_023584658.1 or VPPCV08_RS0122830

16. Salicin 6 phosphate glucohydrolase, EC 3.2.1.86
   H2O + Salicin 6-phosphate -> 2-(Hydroxymethyl)phenol + beta-D-glucose 6-phosphate  (cytosol)
   Genes: (WP_023585722.1 or WP_023584333.1 or WP_023584445.1 or VPPCV08_RS0120545 or VPPCV08_RS0106160 or VPPCV08_RS0107330) or (WP_023584445.1 or WP_023584333.1 or VPPCV08_RS0120545 or WP_023585722.1 or VPPCV08_RS0106160 or VPPCV08_RS0107330)

17. Arbutin 6-phosphate glucohydrolase, EC 3.2.1.86
   Arbutin 6-phosphate + H2O -> D-Glucose 6-phosphate + Hydroquinone  (cytosol)
   Genes: VPPCV08_RS0106160 or VPPCV08_RS0107330 or WP_023585722.1 or WP_023584333.1 or WP_023584445.1 or VPPCV08_RS0120545

18. Arbutin 6-phosphate glucohydrolase, EC 3.2.1.86
   Arbutin 6-phosphate + H2O -> beta-D-glucose 6-phosphate + Hydroquinone  (cytosol)
   Genes: (WP_023585722.1 or WP_023584333.1 or WP_023584445.1 or VPPCV08_RS0120545 or VPPCV08_RS0106160 or VPPCV08_RS0107330) or (VPPCV08_RS0106160 or VPPCV08_RS0107330 or WP_023585722.1 or WP_023584333.1 or WP_023584445.1 or VPPCV08_RS0120545)

19. alcohol dehydrogenase (ethanol), EC 1.1.1.1, 1.1.1.71
   Ethanol + NAD+ <-> Acetaldehyde + H+ + NADH  (cytosol)
   Genes: (WP_023585793.1 or VPPCV08_RS0114995 or WP_023584321.1 or VPPCV08_RS0109525 or VPPCV08_RS0121185 or WP_005461954.1 or WP_023584444.1 or WP_023585585.1) or (WP_023585585.1 or WP_023584444.1 or WP_005461954.1 or WP_023584321.1 or VPPCV08_RS0121185 or VPPCV08_RS0109525 or WP_023585793.1 or VPPCV08_RS0114995)

20. Aldehyde Dehydrogenase (Acetaldehyde, NAD), EC 1.2.1.3, 1.2.1.5
   Acetaldehyde + H2O + NAD+ -> Acetate + 2 H+ + NADH  (cytosol)
   Genes: VPPCV08_RS0111450 or WP_023584248.1 or VPPCV08_RS0105010 or WP_005464448.1 or WP_023584277.1

21. Acetyl Coenzyme A Synthetase, EC 6.2.1.1
   Acetate + ATP + CoA -> Acetyl-CoA + AMP + Diphosphate  (cytosol)
   Genes: VPPCV08_RS0101485 or WP_005458005.1

22. pyruvate dehydrogenase (dihydrolipoamide) reversible, EC 2.3.1.12
   S-Acetyldihydrolipoamide + CoA <-> Acetyl-CoA + dihydrolipoamide  (cytosol)
   Genes: VPPCV08_RS0102695

23. pyruvate dehydrogenase (dihydrolipoamide dehydrogenase), EC 1.8.1.4
   dihydrolipoamide + NAD+ -> H+ + lipoamide + NADH  (cytosol)
   Genes: VPPCV08_RS0102700

24. aldehyde dehydrogenase D glyceraldehyde NAD
   D-Glyceraldehyde + H2O + NAD+ -> D-glycerate + 2 H+ + NADH  (cytosol)
   Genes: WP_005464448.1 or WP_023584277.1 or VPPCV08_RS0105010 or WP_023584248.1 or VPPCV08_RS0111450

25. 6-phospho-beta-glucosidase, EC 3.2.1.86
   6-Phospho-beta-D-glucosyl-(1,4)-D-glucose + H2O -> D-Glucose 6-phosphate + D-glucose  (cytosol)
   Genes: (VPPCV08_RS0107330 or VPPCV08_RS0106160 or VPPCV08_RS0120545 or WP_023584333.1 or WP_023584445.1 or WP_023585722.1) or (VPPCV08_RS0107330 or VPPCV08_RS0106160 or VPPCV08_RS0120545 or WP_023584333.1 or WP_023584445.1 or WP_023585722.1)

26. aldose 1-epimerase (glucose), reversible, EC 5.1.3.3
   beta D-glucose <-> D-glucose  (cytosol)
   Genes: VPPCV08_RS0103650 or VPPCV08_RS0110370

27. Hexokinase (D-Glucose:ATP), EC 2.7.1.1, 2.7.1.2
   ATP + D-glucose -> ADP + D-Glucose 6-phosphate + H+  (cytosol)

28. Enolase, EC 4.2.1.11
   D-Glycerate 2-phosphate <-> H2O + Phosphoenolpyruvate  (cytosol)
   Genes: 1276919.3.3974_3.peg

29. Pyruvate Kinase, EC 2.7.1.40
   ADP + H+ + Phosphoenolpyruvate -> ATP + Pyruvate  (cytosol)
   Genes: 1276919.3.2472_36.peg or 1276919.3.2875_36.peg or 1276919.3.3069_36.peg

30. L-Lactate Dehydrogenase, EC 1.1.1.27
   L-lactate + NAD+ <-> H+ + NADH + Pyruvate  (cytosol)
   Genes: (VPPCV08_RS0108265 or VPPCV08_RS0106330) or (VPPCV08_RS0106330 or VPPCV08_RS0108265)

31. phosphoenolpyruvate synthase, EC 2.7.9.2
   ATP + H2O + Pyruvate -> AMP + 2 H+ + Phosphoenolpyruvate + phosphate  (cytosol)
   Genes: VPPCV08_RS0102370 or WP_005479906.1 or WP_023584726.1

32. fructose-1-phosphate kinase, EC 2.7.1.56
   ATP + D-Fructose 1-phosphate -> ADP + D-Fructose 1,6-bisphosphate + H+  (cytosol)
   Genes: ((WP_023585216.1 or VPPCV08_RS0114490) and unknown gene) or (VPPCV08_RS0110365 or WP_023584095.1 or WP_023584785.1 or VPPCV08_RS0103645)

33. glucose-1-phosphate adenylyltransferase, EC 2.7.7.27
   ATP + D-Glucose 1-phosphate + H+ -> ADP alpha-D-glucoside(2-) + Diphosphate  (cytosol)
   Genes: unknown gene and (WP_023585404.1 or VPPCV08_RS0114395 or WP_005498778.1 or VPPCV08_RS0116960)

34. 3-Phospho-D-erythronate hydro-lyase
   3-Phospho-D-erythronate <-> H2O + Phosphoenol-4-deoxy-3-tetrulosonate  (cytosol)
   Genes: WP_023584170.1 or VPPCV08_RS0104615

35. Phosphofructokinase, EC 2.7.1.11
   ATP + D-Tagatose 6-phosphate -> ADP + H+ + D-Tagatose 1,6-biphosphate  (cytosol)
   Genes: (unknown gene and (VPPCV08_RS0114490 or WP_023585216.1)) or VPPCV08_RS0101375 or WP_023585833.1 or (WP_023584095.1 or WP_023584785.1 or VPPCV08_RS0103645 or VPPCV08_RS0110365)

Genes: WP_023585722.1, VPPCV08_RS0120545, WP_023584333.1, WP_023584445.1, VPPCV08_RS0106160, VPPCV08_RS0107330, VPPCV08_RS0101485, WP_005458005.1, VPPCV08_RS0122145, WP_023585793.1, VPPCV08_RS0114995, WP_023584321.1, VPPCV08_RS0109525, VPPCV08_RS0121185, WP_005461954.1, WP_023584444.1, WP_023585585.1, VPPCV08_RS0111450, WP_023584248.1, VPPCV08_RS0105010, WP_005464448.1, WP_023584277.1, VPPCV08_RS0109375, 1276919.3.3974_3.peg, 1276919.3.3930_5.peg, 1276919.3.2513_8.peg, 1276919.3.41_10.peg, WP_023585216.1, VPPCV08_RS0114490, VPPCV08_RS0110365, WP_023584095.1, WP_023584785.1, VPPCV08_RS0103645, WP_023585570.1, VPPCV08_RS0118795, VPPCV08_RS0103650, VPPCV08_RS0110370, 1276919.3.512_11.peg, 1276919.3.660_11.peg, 1276919.3.3855_15.peg, WP_023585404.1, VPPCV08_RS0114395, WP_005498778.1, VPPCV08_RS0116960, VPPCV08_RS0108265, VPPCV08_RS0106330, VPPCV08_RS0102695, VPPCV08_RS0102700, WP_023584170.1, VPPCV08_RS0104615, 1276919.3.273_22.peg, VPPCV08_RS0101375, WP_023585833.1, 1276919.3.3741_27.peg, 1276919.3.3931_30.peg, 1276919.3.247_34.peg, WP_023584658.1, VPPCV08_RS0122830, VPPCV08_RS0102370, WP_005479906.1, WP_023584726.1, 1276919.3.2472_36.peg, 1276919.3.2875_36.peg, 1276919.3.3069_36.peg, 1276919.3.46_45.peg